Organism: Glonium stellatum. Proteins placed by automatic annotation (unreviewed entries).

Sub-pathway: glutathione from L-cysteine and L-glutamate
Step 1 of 2: glutamate--cysteine ligase (EC 6.3.2.2). Genes: AOQ84DRAFT_392943 (A0A8E2EPE4)
  L-cysteine + L-glutamate + ATP = gamma-L-glutamyl-L-cysteine + ADP + phosphate + H(+) [RHEA:13285]
Step 2 of 2: glutathione synthase (EC 6.3.2.3). Genes: AOQ84DRAFT_399410 (A0A8E2JQU9)
  gamma-L-glutamyl-L-cysteine + glycine + ATP = glutathione + ADP + phosphate + H(+) [RHEA:13557]

Not placed at a step:
Other members. Genes: AOQ84DRAFT_430463 (A0A8E2F6M8)

Pathway: glutathione biosynthesis (sulfur metabolism) in Glonium stellatum.
